L-homocysteine biosynthesis in Methylomonas denitrificans

Class: Amino-acid biosynthesis. Proteins placed by automatic annotation (unreviewed entries).

Sub-pathway: L-homocysteine from S-adenosyl-L-homocysteine
Step 1 of 1: adenosylhomocysteinase (EC 3.13.2.1). Genes: ahcY (JT25_013020, A0A126T5M8)
  S-adenosyl-L-homocysteine + H2O = L-homocysteine + adenosine [RHEA:21708]
